EMBL GEMs Flavobacterium succinicans LMG 10402: Central Metabolism
Organism: Flavobacterium succinicans LMG 10402
3 reactions and 5 genes.
The model file names no subsystems; reactions are grouped by the subsystem or pathway that their identifiers have in BiGG, VMH, KEGG or MetaCyc, so a group may be only a fragment of its pathway.

reaction | equation | compartment | EC | gene rule | PMID
IBTMr: Isobutyryl-CoA mutase | Butanoyl-CoA <=> Isobutyryl-CoA | cytosol | 5.4.99.13 | - | -
OCOAT1: 3-oxoacid CoA-transferase (Succinyl-CoA: acetoacetate) | Acetoacetate + Succinyl-CoA => Acetoacetyl-CoA + Succinate | cytosol | 2.8.3.5 | WP_024980628.1 or WP_024980629.1 or (WP_024980628.1 and WP_024980629.1) | -
FRD2rpp: Fumarate reductase / succinate dehydrogenase (irreversible) (periplasmic, membrane potential dissipating) | Menaquinone 8 [cytosol] + Succinate [cytosol] + 2 H+ [periplasm] => Fumarate [cytosol] + 2 H+ [cytosol] + Menaquinol 8 [cytosol] | several | - | WP_024980745.1 and WP_024980746.1 and WP_024980747.1 | -